Protein biosynthesis > organelle machinery > mitochondrial ribosome > small ribosomal subunit proteome > component mtRPS21 or psRPS21
Anthoceros agrestis, MapMan bin assignment (PLAZA 5.0)

Identifier: 17.7.1.2.18
Parent bin: Protein biosynthesis > organelle machinery > mitochondrial ribosome > small ribosomal subunit proteome

Genes assigned to this bin (2):
- AagrBONN_evm.TU.Sc2ySwM_228.1446
- AagrBONN_evm.TU.Sc2ySwM_344.1902
